AMP biosynthesis via salvage pathway in Halanaerobium kushneri

Class: Purine metabolism. Proteins placed by automatic annotation (unreviewed entries).

Sub-pathway: AMP from ADP
Step 1 of 1: adenylate kinase (EC 2.7.4.3). Genes: adk (SAMN05421834_10923, A0A1N6W145)
  AMP + ATP = 2 ADP [RHEA:12973]

Sub-pathway: AMP from adenine
Step 1 of 1: adenine phosphoribosyltransferase (EC 2.4.2.7). Genes: apt (SAMN05421834_107138, A0A1N6V8D2)
  AMP + diphosphate = 5-phospho-alpha-D-ribose 1-diphosphate + adenine [RHEA:16609]
